RNA biosynthesis > transcriptional regulation > transcription factor (SBP)
Solanum lycopersicum, MapMan bin assignment (MapMan store resource 539)

Identifier: 15.5.18
Parent bin: RNA biosynthesis > transcriptional regulation

Genes assigned to this bin (15):
LOC101245642, LOC101246055, LOC101246959, LOC101250753, LOC101251286, LOC101258473, LOC101262615, LOC101266455, Solyc04g064470, Solyc05g053240, Solyc07g053810, Solyc10g009080, Solyc10g018780, Solyc12g038520, SPL-CNR
